Organism: Danio rerio

Receptors in cell-cell communication lists:
- hdr: listed by CellChatDB, ConnectomeDB2025; TRAIL signalling; secreted signaling; KEGG: mmu04060; inferred from the human pair; PMID 9082980, 9325248, 9430226
- tnfrsfa: listed by CellChatDB, ConnectomeDB2025; TRAIL signalling; secreted signaling; KEGG: mmu04060; inferred from the human pair; PMID 7995952, 8171323, 10549288, 9311998, 9325248, 9314565
- cd40: listed by CellChatDB; TRAIL signalling; secreted signaling; KEGG: mmu04060
- nradd: listed by CellChatDB; TRAIL signalling; secreted signaling; KEGG: mmu04060
- tnfrsf11a: listed by CellChatDB; TRAIL signalling; secreted signaling; KEGG: mmu04060
- tnfrsf1a: listed by ConnectomeDB2025; inferred from the human pair; PMID 7995952
- tnfrsf1b: listed by CellChatDB; TRAIL signalling; secreted signaling; KEGG: mmu04060

Ligand: tnfsf10